Organism: Nocardioides agri. Proteins placed by automatic annotation (unreviewed entries).

Member: 6-carboxytetrahydropterin synthase (EC 4.1.2.50). Genes: GON03_05145 (A0A6L6XP72)
  7,8-dihydroneopterin 3'-triphosphate + H2O = 6-carboxy-5,6,7,8-tetrahydropterin + triphosphate + acetaldehyde + 2 H(+) [RHEA:27966]

Pathway: 7-cyano-7-deazaguanine biosynthesis (purine metabolism) in Nocardioides agri.
